Organism: Candidatus Competibacter denitrificans Run_A_D11. Proteins placed by automatic annotation (unreviewed entries).

Sub-pathway: chorismate from D-erythrose 4-phosphate and phosphoenolpyruvate
Step 1 of 7: 3-deoxy-7-phosphoheptulonate synthase (EC 2.5.1.54). Genes: aro (BN873_10123, W6M0D0)
  D-erythrose 4-phosphate + phosphoenolpyruvate + H2O = 7-phospho-2-dehydro-3-deoxy-D-arabino-heptonate + phosphate [RHEA:14717]
Step 2 of 7: 3-dehydroquinate synthase (EC 4.2.3.4). Genes: aroB (BN873_150026, W6MBD5)
  7-phospho-2-dehydro-3-deoxy-D-arabino-heptonate = 3-dehydroquinate + phosphate [RHEA:21968]
Step 3 of 7: 3-dehydroquinate dehydratase (EC 4.2.1.10). Genes: aroD (BN873_470084, W6M6N4)
  3-dehydroquinate = 3-dehydroshikimate + H2O [RHEA:21096]
Step 4 of 7: shikimate dehydrogenase (NADP(+)) (EC 1.1.1.25). Genes: aroE (BN873_300020, W6M704)
  shikimate + NADP(+) = 3-dehydroshikimate + NADPH + H(+) [RHEA:17737]
Step 5 of 7: shikimate kinase (EC 2.7.1.71). Genes: aroK (BN873_150025, W6M1C4)
  shikimate + ATP = 3-phosphoshikimate + ADP + H(+) [RHEA:13121]
Step 7 of 7: chorismate synthase (EC 4.2.3.5). Genes: aroC (BN873_390015, W6M968)
  5-O-(1-carboxyvinyl)-3-phosphoshikimate = chorismate + phosphate [RHEA:21020]

Pathway: chorismate biosynthesis (metabolic intermediate biosynthesis) in Candidatus Competibacter denitrificans Run_A_D11.
